# Taf7
Organism: Mus musculus (translated from human by orthology)
Identifier: Q9R1C0
Protein name: Transcription initiation factor TFIID subunit 7

Regulation collected from pathway and interaction resources:
Trim24 (Transcription intermediary factor 1-alpha) acts on Taf7 [HPRD, PhosphoPoint; PMID 9632676]
Signalling regulators without a cited paper, each acts on Taf7: Csnk2a1 [PhosphoPoint]
Sp1 induces transcription of Taf7 [DoRothEA-A, ExTRI, GEREDB, HTRI, HTRIdb, RegNetwork, TRED, TRRUST, DoRothEA confidence A; PMID 11340078, 12364593]
Binding partners, no direction known: Hsf1 [HPRD, SPIKE; PMID 11005381, 16189514]; Setd7 [DIP, HPRD; PMID 16415881]; Taf10 [HINT, HPRD; PMID 14580349, 23292512, 9603525]